A KEGG organism pathway
Organism: Marivirga salinarum (Prokaryotes > Bacteria > Bacteroidota > Marivirga)
Derived from the reference map by orthology, which does not show that the pathway is active here.
Only part of this genome's gene assignments is listed here.

[Reactions]
* Malonyl-CoA + Acyl-carrier protein => Malonyl-[acyl-carrier protein]. Malonyl-CoA + Acyl-carrier protein <=> CoA + Malonyl-[acyl-carrier protein] (R01626, EC 2.3.1.39). Catalysed by [acyl-carrier-protein] S-malonyltransferase: fabD (QYS49_12550).

Name of this pathway: Mycolic acid biosynthesis - Marivirga salinarum
KEGG pathway msaa00074
Class: Metabolism > Lipid metabolism
